# Histidine metabolism - Mycobacterium canettii CIPT 140070017
KEGG pathway mcz00340
Organism: Mycobacterium canettii CIPT 140070017 (Prokaryotes > Bacteria > Actinomycetota > Mycobacterium)
Derived from the reference map by orthology, which does not show that the pathway is active here.
Class: Metabolism > Amino acid metabolism

## Histidine biosynthesis, PRPP => histidine (module M00026, complete in this genome)
1. 5-Phospho-alpha-D-ribose 1-diphosphate <=> 1-(5-Phospho-D-ribosyl)-ATP. 1-(5-Phospho-D-ribosyl)-ATP + Diphosphate <=> ATP + 5-Phospho-alpha-D-ribose 1-diphosphate (R01071, EC 2.4.2.17). Catalysed by ATP phosphoribosyltransferase: hisG (BN45_50442).
2. 1-(5-Phospho-D-ribosyl)-ATP => Phosphoribosyl-AMP. 1-(5-Phospho-D-ribosyl)-ATP + H2O <=> Phosphoribosyl-AMP + Diphosphate (R04035, EC 3.6.1.31). Catalysed by phosphoribosyl-ATP pyrophosphohydrolase: hisE (BN45_50443).
3. Phosphoribosyl-AMP => 5-(5-Phospho-D-ribosylaminoformimino)-1-(5-phosphoribosyl)-imidazole-4-carboxamide. Phosphoribosyl-AMP + H2O <=> 5-(5-Phospho-D-ribosylaminoformimino)-1-(5-phosphoribosyl)-imidazole-4-carboxamide (R04037, EC 3.5.4.19). Catalysed by phosphoribosyl-AMP cyclohydrolase: hisI (BN45_40074).
4. 5-(5-Phospho-D-ribosylaminoformimino)-1-(5-phosphoribosyl)-imidazole-4-carboxamide <=> N-(5'-Phospho-D-1'-ribulosylformimino)-5-amino-1-(5''-phospho-D-ribosyl)-4-imidazolecarboxamide (R04640, EC 5.3.1.16). Catalysed by phosphoribosyl isomerase A: hisA (BN45_40071).
5. N-(5'-Phospho-D-1'-ribulosylformimino)-5-amino-1-(5''-phospho-D-ribosyl)-4-imidazolecarboxamide => D-erythro-1-(Imidazol-4-yl)glycerol 3-phosphate. N-(5'-Phospho-D-1'-ribulosylformimino)-5-amino-1-(5''-phospho-D-ribosyl)-4-imidazolecarboxamide + L-Glutamine <=> D-erythro-1-(Imidazol-4-yl)glycerol 3-phosphate + 1-(5'-Phosphoribosyl)-5-amino-4-imidazolecarboxamide + L-Glutamate (R04558, EC 4.3.2.10). Catalysed by imidazole glycerol-phosphate synthase subunit HisF: hisF (BN45_40073); imidazole glycerol-phosphate synthase subunit HisH: hisH (BN45_40070).
6. D-erythro-1-(Imidazol-4-yl)glycerol 3-phosphate => 3-(Imidazol-4-yl)-2-oxopropyl phosphate. D-erythro-1-(Imidazol-4-yl)glycerol 3-phosphate <=> 3-(Imidazol-4-yl)-2-oxopropyl phosphate + H2O (R03457, EC 4.2.1.19). Catalysed by imidazoleglycerol-phosphate dehydratase: hisB (BN45_40069).
7. 3-(Imidazol-4-yl)-2-oxopropyl phosphate <=> L-Histidinol phosphate. L-Histidinol phosphate + 2-Oxoglutarate <=> 3-(Imidazol-4-yl)-2-oxopropyl phosphate + L-Glutamate (R03243, EC 2.6.1.9). Catalysed by histidinol-phosphate aminotransferase: pat (BN45_110133), hisC (BN45_40068), cobC (BN45_50561).
8. L-Histidinol phosphate => L-Histidinol. L-Histidinol phosphate + H2O <=> L-Histidinol + Orthophosphate (R03013, EC 3.1.3.15). Catalysed by histidinol-phosphatase: BN45_60143.
9. L-Histidinol => L-Histidinal. L-Histidinol + NAD+ <=> L-Histidinal + NADH + H+ (R03012, EC 1.1.1.23). Catalysed by histidinol dehydrogenase: hisD (BN45_40067).
10. L-Histidinal => L-Histidine. L-Histidinal + H2O + NAD+ <=> L-Histidine + NADH + H+ (R01163, EC 1.1.1.23). Catalysed by histidinol dehydrogenase: hisD.

## Ergothioneine biosynthesis, bacteria, histidine => ergothioneine (module M01062, complete in this genome)
1. L-Glutamate + L-Cysteine => gamma-L-Glutamyl-L-cysteine. ATP + L-Glutamate + L-Cysteine <=> ADP + Orthophosphate + gamma-L-Glutamyl-L-cysteine (R00894, EC 6.3.2.2). Catalysed by glutamate---cysteine ligase: BN45_110060.
2. New starting compound: L-Histidine => Hercynine. L-Histidine + 3 S-Adenosyl-L-methionine + H+ <=> Hercynine + 3 S-Adenosyl-L-homocysteine (R01169, EC 2.1.1.44). Catalysed by L-histidine Nalpha-methyltransferase: BN45_110057.
3. gamma-L-Glutamyl-L-cysteine + Hercynine => gamma-L-Glutamyl-S-(hercyn-2-yl)-L-cysteine S-oxide. Hercynine + gamma-L-Glutamyl-L-cysteine + Oxygen <=> gamma-L-Glutamyl-S-(hercyn-2-yl)-L-cysteine S-oxide + H2O (R11013, EC 1.14.99.50). Catalysed by gamma-glutamyl hercynylcysteine S-oxide synthase: BN45_110059.
4. gamma-L-Glutamyl-S-(hercyn-2-yl)-L-cysteine S-oxide => S-(Hercyn-2-yl)-L-cysteine S-oxide. gamma-L-Glutamyl-S-(hercyn-2-yl)-L-cysteine S-oxide + H2O <=> S-(Hercyn-2-yl)-L-cysteine S-oxide + L-Glutamate (R11021, EC 3.5.1.118). Catalysed by gamma-glutamyl hercynylcysteine S-oxide hydrolase: BN45_110058.
5. S-(Hercyn-2-yl)-L-cysteine S-oxide => Ergothioneine. S-(Hercyn-2-yl)-L-cysteine S-oxide + Reduced acceptor <=> Ergothioneine + Pyruvate + Ammonia + Acceptor (R11023, EC 4.4.1.36). Catalysed by hercynylcysteine S-oxide lyase: BN45_110056.

## Further reactions
  Imidazole-4-acetaldehyde => Imidazole-4-acetate. Imidazole-4-acetaldehyde + NAD+ + H2O <=> Imidazole-4-acetate + NADH + H+ (R04065, EC 1.2.1.3). Catalysed by aldehyde dehydrogenase (NAD+): BN45_10165, BN45_10245, aldA (BN45_20037).
  N-Methylhistamine => Methylimidazole acetaldehyde. N-Methylhistamine + H2O + Oxygen <=> Methylimidazole acetaldehyde + Ammonia + Hydrogen peroxide (R04674, EC 1.4.3.4). Catalysed by monoamine oxidase: aofH (BN45_60177).

## Compounds on the reference map, across all species
L-Glutamate; 2-Oxoglutarate; L-Aspartate; 5-Phospho-alpha-D-ribose 1-diphosphate; L-Histidine; Carnosine; Histamine; N-Formimino-L-glutamate; Urocanate; L-Histidinol; N-Formyl-L-aspartate; N-Formyl-L-glutamate; L-Histidinol phosphate; N(pi)-Methyl-L-histidine; beta-Alanyl-N(pi)-methyl-L-histidine; 3-(Imidazol-4-yl)-2-oxopropyl phosphate; L-Histidinal; 1-(5-Phospho-D-ribosyl)-ATP; Phosphoribosyl-AMP; Imidazole-4-acetate; Imidazol-5-yl-pyruvate; N-Formimino-L-aspartate; 4-Imidazolone-5-propanoate; 1-(5-Phosphoribosyl)imidazole-4-acetate; D-erythro-1-(Imidazol-4-yl)glycerol 3-phosphate; 1-(5'-Phosphoribosyl)-5-amino-4-imidazolecarboxamide; 5-(5-Phospho-D-ribosylaminoformimino)-1-(5-phosphoribosyl)-imidazole-4-carboxamide; N-(5'-Phospho-D-1'-ribulosylformimino)-5-amino-1-(5''-phospho-D-ribosyl)-4-imidazolecarboxamide; N-Methylhistamine; Imidazole-4-acetaldehyde; (1-Ribosylimidazole)-4-acetate; 4-Imidazolone-5-acetate; 4-(beta-Acetylaminoethyl)imidazole; Hydantoin-5-propionate; Imidazole lactate; Ergothioneine; Thiourocanic acid; 4-Oxoglutaramate; Hercynine; Methylimidazole acetaldehyde; Methylimidazoleacetic acid; N-Carbamyl-L-glutamate; Isoglutamine; Formylisoglutamine; Dihydrourocanate; S-(Hercyn-2-yl)-L-cysteine S-oxide; gamma-L-Glutamyl-S-(hercyn-2-yl)-L-cysteine S-oxide

## Modules complete in this genome
  Histidine biosynthesis, PRPP => histidine (M00026)
  Ergothioneine biosynthesis, bacteria, histidine => ergothioneine (M01062)

## Related pathways
  Pentose phosphate pathway; Purine metabolism; Alanine, aspartate and glutamate metabolism
